KN540207.1_FG001 targets
Oryza longistaminata, PlantRegMap

Method: promoter motif matches that lie in conserved elements or pass the FunTFBS conservation filter

Targets with a functional binding site (FunTFBS) (18):
KN538681.1_FG184, KN538682.1_FG261, KN538684.1_FG047, KN538751.1_FG003, KN538784.1_FG010, KN538829.1_FG007, KN538833.1_FG001, KN538860.1_FG005, KN539012.1_FG003, KN539052.1_FG005, KN539094.1_FG011, KN539196.1_FG007, KN539396.1_FG006, KN539535.1_FG009, KN539615.1_FG006, KN539777.1_FG009, KN540138.1_FG001, KN540644.1_FG006

Targets with a motif in a conserved element (77):
KN539261.1_FG016 KN540368.1_FG004 KN538914.1_FG007 KN538895.1_FG030 KN540229.1_FG005 KN538714.1_FG005 KN539775.1_FG001 KN541747.1_FG001 KN538746.1_FG044 KN538715.1_FG060 KN542282.1_FG002 KN540428.1_FG002 KN538963.1_FG009 KN540645.1_FG004 KN538729.1_FG013 KN539661.1_FG008 KN538868.1_FG019 KN538701.1_FG058 KN538786.1_FG004 KN541819.1_FG001 KN539928.1_FG009 KN539256.1_FG011 KN538834.1_FG046 KN538746.1_FG003 KN540551.1_FG002
KN539334.1_FG001 KN539734.1_FG004 KN538963.1_FG016 KN538780.1_FG020 KN539769.1_FG005 KN538772.1_FG011 KN539622.1_FG010 KN540265.1_FG001 KN538754.1_FG031 KN539149.1_FG006 KN541712.1_FG001 KN538714.1_FG038 KN538989.1_FG007 KN540036.1_FG003 KN539743.1_FG004 KN538732.1_FG047 KN539068.1_FG014 KN538736.1_FG004 KN539240.1_FG002 KN539463.1_FG016 KN541124.1_FG003 KN541922.1_FG003 KN538702.1_FG066 KN540035.1_FG001 KN538768.1_FG009
KN539508.1_FG002 KN538760.1_FG041 KN541899.1_FG001 KN539794.1_FG008 KN539855.1_FG001 KN538740.1_FG055 KN541083.1_FG004 KN538995.1_FG020 KN538868.1_FG017 KN538738.1_FG001 KN538854.1_FG006 KN538945.1_FG011 KN542258.1_FG001 KN539234.1_FG006 KN541153.1_FG002 KN538701.1_FG035 KN541061.1_FG002 KN540538.1_FG001 KN539810.1_FG004 KN538922.1_FG008 KN538895.1_FG034 KN541124.1_FG001 KN538838.1_FG055 KN539644.1_FG009 KN538762.1_FG011
KN539112.1_FG009 KN539009.1_FG013
